Glycine, serine, alanine, and threonine metabolism in Flavisolibacter ginsengisoli DSM 18119
Subsystem of EMBL GEMs Flavisolibacter ginsengisoli DSM 18119, a genome-scale metabolic model of Flavisolibacter ginsengisoli DSM 18119. It holds 4 reactions and 3 genes.
The model file names no subsystems; reactions are grouped by the subsystem or pathway that their identifiers have in BiGG, VMH, KEGG or MetaCyc, so a group may be only a fragment of its pathway.

- L-2-Amino-3-oxobutanoate + Coenzyme A -> Acetyl-CoA + Glycine in the cytosol. Glycine C acetyltransferase  irreversible (EC 2.3.1.37), encoded by WP_072837139.1.
- L-Homoserine + Nicotinamide adenine dinucleotide <-> L-Aspartate 4-semialdehyde + H+ + Nicotinamide adenine dinucleotide - reduced in the cytosol. HSDx (EC 1.1.1.3), encoded by WP_072835452.1.
- L-Allo-threonine -> Acetaldehyde + Glycine in the cytosol. L-allo-Threonine Aldolase (EC 4.1.2.5), encoded by WP_072836770.1.
- L-Threonine -> Acetaldehyde + Glycine in the cytosol. Threonine aldolase (EC 4.1.2.5), encoded by WP_072836770.1.

Genes: WP_072837139.1, WP_072835452.1, WP_072836770.1